A KEGG organism pathway
Organism: Proteus terrae subsp. cibarius (Prokaryotes > Bacteria > Enterobacteria > Proteus)
Genes are placed on KEGG's reference pathway by orthology. The organism may not use every step.

[Reaction sequence 1]
1) D-Galactose <=> alpha-D-Galactose (R10619, EC 5.1.3.3). Catalysed by aldose 1-epimerase: galM (F9282_13430).
2) alpha-D-Galactose => alpha-D-Galactose 1-phosphate. ATP + alpha-D-Galactose <=> ADP + alpha-D-Galactose 1-phosphate (R01092, EC 2.7.1.6). Catalysed by galactokinase: galK (F9282_13435).
3) alpha-D-Galactose 1-phosphate + UDP-glucose <=> UDP-alpha-D-galactose + D-Glucose 1-phosphate. UDP-glucose + alpha-D-Galactose 1-phosphate <=> D-Glucose 1-phosphate + UDP-alpha-D-galactose (R00955, EC 2.7.7.12). Catalysed by UDPglucose--hexose-1-phosphate uridylyltransferase: F9282_13440.
4) UDP-alpha-D-galactose <=> UDP-glucose. UDP-glucose <=> UDP-alpha-D-galactose (R00291, EC 5.1.3.2). Catalysed by UDP-glucose 4-epimerase: galE (F9282_13445).

[Further reactions]
- D-Tagatose 6-phosphate <=> D-Tagatose 1,6-bisphosphate. D-Tagatose 6-phosphate + ATP <=> D-Tagatose 1,6-bisphosphate + ADP (R03236, EC 2.7.1.11). Catalysed by 6-phosphofructokinase 1: pfkA (F9282_00355).
- D-Tagatose 1,6-bisphosphate <=> Glycerone phosphate + D-Glyceraldehyde 3-phosphate (R01069, EC 4.1.2.40). Catalysed by tagatose 1,6-diphosphate aldolase GatY/KbaY: F9282_14190; D-tagatose-1,6-bisphosphate aldolase subunit GatZ/KbaZ: kbaZ (F9282_14165).
- D-Tagatose 6-phosphate <=> D-Tagatose 1,6-bisphosphate. CTP + D-Tagatose 6-phosphate <=> CDP + D-Tagatose 1,6-bisphosphate (R03237, EC 2.7.1.11). Catalysed by 6-phosphofructokinase 1: pfkA.
- D-Tagatose 6-phosphate <=> D-Tagatose 1,6-bisphosphate. UTP + D-Tagatose 6-phosphate <=> UDP + D-Tagatose 1,6-bisphosphate (R03238, EC 2.7.1.11). Catalysed by 6-phosphofructokinase 1: pfkA.
- D-Tagatose 6-phosphate <=> D-Tagatose 1,6-bisphosphate. ITP + D-Tagatose 6-phosphate <=> IDP + D-Tagatose 1,6-bisphosphate (R03239, EC 2.7.1.11). Catalysed by 6-phosphofructokinase 1: pfkA.
- Sucrose => D-Glucose + D-Fructose. Sucrose + H2O <=> D-Fructose + D-Glucose (R00801, EC 3.2.1.10, 3.2.1.26). Catalysed by oligo-1,6-glucosidase: F9282_18325; beta-fructofuranosidase: F9282_14820, F9282_09605.
- Raffinose => Melibiose. Raffinose + H2O <=> Melibiose + D-Fructose (R02410, EC 3.2.1.26). Catalysed by beta-fructofuranosidase: F9282_14820, F9282_09605.
- Stachyose => D-Gal alpha 1->6D-Gal alpha 1->6D-Glucose. Stachyose + H2O <=> D-Gal alpha 1->6D-Gal alpha 1->6D-Glucose + D-Fructose (R03635, EC 3.2.1.26). Catalysed by beta-fructofuranosidase: F9282_14820, F9282_09605.
- D-Glucose 1-phosphate <=> UDP-glucose. UTP + D-Glucose 1-phosphate <=> Diphosphate + UDP-glucose (R00289, EC 2.7.7.9). Catalysed by UTP--glucose-1-phosphate uridylyltransferase: galU (F9282_10675).
- D-Glucose 1-phosphate <=> alpha-D-Glucose 6-phosphate (R00959, EC 5.4.2.2). Catalysed by phosphoglucomutase: F9282_04925.
- N-Acetyl-D-galactosamine => N-Acetyl-D-galactosamine 6-phosphate. N-Acetyl-D-galactosamine + Protein N(pi)-phospho-L-histidine <=> N-Acetyl-D-galactosamine 6-phosphate + Protein histidine (R08366, EC 2.7.1.-). Catalysed by N-acetylgalactosamine PTS system EIIA component: F9282_14140; N-acetylgalactosamine PTS system EIIB component: F9282_14155; N-acetylgalactosamine PTS system EIIC component: F9282_14150; N-acetylgalactosamine PTS system EIID component: F9282_14145.
- N-Acetyl-D-galactosamine 6-phosphate => D-Galactosamine 6-phosphate. N-Acetyl-D-galactosamine 6-phosphate + H2O <=> D-Galactosamine 6-phosphate + Acetate (R05168, EC 3.5.1.-). Catalysed by N-acetylgalactosamine-6-phosphate deacetylase: nagA (F9282_14135).
- D-Galactosamine 6-phosphate => D-Tagatose 6-phosphate. D-Galactosamine 6-phosphate + H2O <=> D-Tagatose 6-phosphate + Ammonia (R08365, EC 3.5.99.-). Catalysed by D-galactosamine 6-phosphate deaminase/isomerase: F9282_14160.
- D-Galactosamine => D-Galactosamine 6-phosphate. D-Galactosamine + Protein N(pi)-phospho-L-histidine <=> D-Galactosamine 6-phosphate + Protein histidine (R08367, EC 2.7.1.-). Catalysed by N-acetylgalactosamine PTS system EIIA component: F9282_14140.

This pathway is Galactose metabolism - Proteus terrae subsp. cibarius.
KEGG pathway pcib00052
Class: Metabolism > Carbohydrate metabolism

[Modules complete in this genome]
- Galactose degradation, Leloir pathway, galactose => alpha-D-glucose-1P (M00632)
- UDP-Gal biosynthesis, Gal => UDP-Gal (M00554)
